1-deoxy-D-xylulose 5-phosphate biosynthesis in Geodermatophilus sabuli

Class: Metabolic intermediate biosynthesis. Proteins placed by automatic annotation (unreviewed entries).

Sub-pathway: 1-deoxy-D-xylulose 5-phosphate from D-glyceraldehyde 3-phosphate and pyruvate
Step 1 of 1: 1-deoxy-D-xylulose-5-phosphate synthase (EC 2.2.1.7). Genes: dxs (SAMN06893097_103297, A0A285EAG6), dxs (GCU56_13415, A0A7K3W1V6)
  D-glyceraldehyde 3-phosphate + pyruvate + H(+) = 1-deoxy-D-xylulose 5-phosphate + CO2 [RHEA:12605]
